(R)-noradrenaline biosynthesis in Laticauda laticaudata

Class: Catecholamine biosynthesis. Proteins placed by automatic annotation (unreviewed entries).

Sub-pathway: (R)-noradrenaline from dopamine
Step 1 of 1: dopamine beta-monooxygenase (EC 1.14.17.1). Genes: DBH (A0A8C5WS20)
  dopamine + 2 L-ascorbate + O2 = (R)-noradrenaline + 2 monodehydro-L-ascorbate radical + H2O [RHEA:19117]
